L-methionine biosynthesis via salvage pathway in Toxocara canis

Class: Amino-acid biosynthesis. Proteins placed by automatic annotation (unreviewed entries).

Sub-pathway: S-methyl-5-thio-alpha-D-ribose 1-phosphate from S-methyl-5'-thioadenosine (phosphorylase route)
Step 1 of 1: S-methyl-5'-thioadenosine phosphorylase (EC 2.4.2.28). Genes: Tcan_03781 (A0A0B2VZB1), A0A183UTI7
  S-methyl-5'-thioadenosine + phosphate = 5-(methylsulfanyl)-alpha-D-ribose 1-phosphate + adenine [RHEA:11852]

Sub-pathway: L-methionine from S-methyl-5-thio-alpha-D-ribose 1-phosphate
Step 5 of 6: acireductone dioxygenase (Ni(2+)-requiring) (EC 1.13.11.53); acireductone dioxygenase (Fe(2+)-requiring) (EC 1.13.11.54). Genes: Tcan_16238 (A0A0B2UZU1)
  1,2-dihydroxy-5-(methylsulfanyl)pent-1-en-3-one + O2 = 3-(methylsulfanyl)propanoate + CO + formate + 2 H(+) [RHEA:14161]
  1,2-dihydroxy-5-(methylsulfanyl)pent-1-en-3-one + O2 = 4-methylsulfanyl-2-oxobutanoate + formate + 2 H(+) [RHEA:24504]
Step 5 of 6: acireductone dioxygenase (Fe(2+)-requiring) (EC 1.13.11.54); acireductone dioxygenase (Ni(2+)-requiring) (EC 1.13.11.53). Genes: A0A183UUY3
  1,2-dihydroxy-5-(methylsulfanyl)pent-1-en-3-one + O2 = 4-methylsulfanyl-2-oxobutanoate + formate + 2 H(+) [RHEA:24504]
  1,2-dihydroxy-5-(methylsulfanyl)pent-1-en-3-one + O2 = 3-(methylsulfanyl)propanoate + CO + formate + 2 H(+) [RHEA:14161]
